Organism: Coffea canephora
Source: MapMan bin assignment (PLAZA 5.0)

Genes assigned to this bin (1):
- Cc04_g14090

MapMan bin: RNA processing > organelle machinery > RNA modification > C-to-U RNA editing > PPR-type RNA editing factor activities > RNA editing factor (SLG1)
Identifier: 16.11.3.3.4.31
Parent bin: RNA processing > organelle machinery > RNA modification > C-to-U RNA editing > PPR-type RNA editing factor activities
